Protein ubiquitination in Rhodamnia argentea

Class: Protein modification. Proteins placed by automatic annotation (unreviewed entries).

Member: peptidylprolyl isomerase (EC 5.2.1.8). Genes: LOC115742125 (A0A8B8PDI2)
  [protein]-peptidylproline (omega=180) = [protein]-peptidylproline (omega=0) [RHEA:16237]
Other members. Genes: LOC115725879 (A0A8B8MKN9), LOC115726025 (A0A8B8ML79), LOC115726005 (A0A8B8MLT9), LOC115726321 (A0A8B8MMB2), LOC115726495 (A0A8B8MN01), LOC115726617 (A0A8B8MPD5), LOC115726701 (A0A8B8MPP6), LOC115726760 (A0A8B8MR60), LOC115726849 (A0A8B8MS29), LOC115727327 (A0A8B8MTH0), LOC115727577 (A0A8B8MUB1), LOC115727630 (A0A8B8MUI1), LOC115727795 (A0A8B8MV32), LOC115727793 (A0A8B8MVA7), LOC115727880 (A0A8B8MVC1), LOC115728555 (A0A8B8MX97), LOC115728641 (A0A8B8MXJ7), LOC115728665 (A0A8B8MXN1), LOC115728685 (A0A8B8MXR7), LOC115729234 (A0A8B8MZN8), LOC115729303 (A0A8B8MZY8), LOC115729300 (A0A8B8MZZ2), LOC115729404 (A0A8B8N0E1), LOC115729350 (A0A8B8N0X7), LOC115729707 (A0A8B8N1F2), LOC115729781 (A0A8B8N1I3), LOC115729541 (A0A8B8N1P9), LOC115729639 (A0A8B8N1Z3), LOC115730138 (A0A8B8N2K4), LOC115730172 (A0A8B8N2P3), LOC115730083 (A0A8B8N398), LOC115730183 (A0A8B8N3L9), LOC115730535 (A0A8B8N3R9), LOC115731143 (A0A8B8N6S3), LOC115732226 (A0A8B8N8J0), LOC115732451 (A0A8B8N955), LOC115732489 (A0A8B8N995), LOC115732690 (A0A8B8N9Y4), LOC115734398 (A0A8B8NEX4), LOC115734676 (A0A8B8NG26), LOC115735229 (A0A8B8NIA5), LOC115735149 (A0A8B8NJ34), LOC115735616 (A0A8B8NK00), LOC115735638 (A0A8B8NK36), LOC115735404 (A0A8B8NK98), LOC115735788 (A0A8B8NKM2), LOC115735799 (A0A8B8NKP5), LOC115735934 (A0A8B8NL73), LOC115735789 (A0A8B8NM28), LOC115736379 (A0A8B8NN45), LOC115736404 (A0A8B8NN77), LOC115736424 (A0A8B8NNB2), LOC115736545 (A0A8B8NNR3), LOC115736584 (A0A8B8NNX1), LOC115736587 (A0A8B8NNX7), LOC115736652 (A0A8B8NP80), LOC115736795 (A0A8B8NPS8), LOC115737106 (A0A8B8NR00), LOC115736967 (A0A8B8NRE5), LOC115736796 (A0A8B8NRG7), LOC115737718 (A0A8B8NTL8), LOC115737748 (A0A8B8NTS9), LOC115737382 (A0A8B8NU11), LOC115738161 (A0A8B8NVJ8), LOC115738018 (A0A8B8NVU3), LOC115738319 (A0A8B8NW68), LOC115738628 (A0A8B8NX87), LOC115738643 (A0A8B8NXA5), LOC115738666 (A0A8B8NXF0), LOC115738693 (A0A8B8NXJ0), LOC115738965 (A0A8B8NYN5), LOC115739040 (A0A8B8NYY4), LOC115738922 (A0A8B8NZ85), LOC115739148 (A0A8B8NZH4), LOC115738641 (A0A8B8NZR6), LOC115738667 (A0A8B8NZV8), LOC115739360 (A0A8B8P097), LOC115738939 (A0A8B8P128), LOC115739781 (A0A8B8P235), LOC115739609 (A0A8B8P267), LOC115739869 (A0A8B8P2G0), LOC115740015 (A0A8B8P303), LOC115740022 (A0A8B8P312), LOC115740023 (A0A8B8P378), LOC115739874 (A0A8B8P379), LOC115740168 (A0A8B8P3P6), LOC115740608 (A0A8B8P554), LOC115740696 (A0A8B8P5T7), LOC115740846 (A0A8B8P6D7), LOC115740875 (A0A8B8P6I3), LOC115740647 (A0A8B8P7Y6), LOC115741399 (A0A8B8P8E9), LOC115741503 (A0A8B8P8Y6), LOC115741052 (A0A8B8P9I5), LOC115741897 (A0A8B8PAV3), LOC115741954 (A0A8B8PB52), LOC115742126 (A0A8B8PB97), LOC115742086 (A0A8B8PB99), LOC115742127 (A0A8B8PBR6), LOC115742232 (A0A8B8PBT3), LOC115742253 (A0A8B8PBT6), LOC115742129 (A0A8B8PBW3), LOC115742170 (A0A8B8PBW4), LOC115741955 (A0A8B8PCW3), LOC115742413 (A0A8B8PCZ6), LOC115742464 (A0A8B8PD61), LOC115742509 (A0A8B8PDP5), LOC115742544 (A0A8B8PE02), LOC115742746 (A0A8B8PEH6), LOC115743161 (A0A8B8PFV2), LOC115742706 (A0A8B8PFY3), LOC115743111 (A0A8B8PGJ8), LOC115743354 (A0A8B8PGY8), LOC115743608 (A0A8B8PHY8), LOC115743788 (A0A8B8PII9), LOC115743806 (A0A8B8PIL8), LOC115743805 (A0A8B8PIV5), LOC115743935 (A0A8B8PJE2), LOC115744108 (A0A8B8PJT6), LOC115743804 (A0A8B8PKE4), LOC115744676 (A0A8B8PM26), LOC115744790 (A0A8B8PNQ7), LOC115745432 (A0A8B8PPW2), LOC115745908 (A0A8B8PRJ4), LOC115745934 (A0A8B8PRN2), LOC115745971 (A0A8B8PRT7), LOC115746054 (A0A8B8PS78), LOC115746029 (A0A8B8PTC7), LOC115746524 (A0A8B8PTT2), LOC115746529 (A0A8B8PTU1), LOC115746907 (A0A8B8PVC9), LOC115746632 (A0A8B8PVP1), LOC115746699 (A0A8B8PVX9), LOC115747095 (A0A8B8PW54), LOC115747218 (A0A8B8PWI4), LOC115746886 (A0A8B8PWN9), LOC115747084 (A0A8B8PXL9), LOC115747724 (A0A8B8PYH7), LOC115748038 (A0A8B8PZN0), LOC115747651 (A0A8B8PZY8), LOC115748147 (A0A8B8Q051), LOC115748162 (A0A8B8Q086), LOC115748181 (A0A8B8Q0B1), LOC115748520 (A0A8B8Q1B9), LOC115748077 (A0A8B8Q1C7), LOC115748576 (A0A8B8Q1K1), LOC115748757 (A0A8B8Q4D1), LOC115749696 (A0A8B8Q5W5), LOC115749475 (A0A8B8Q757), LOC115750193 (A0A8B8Q809), LOC115749838 (A0A8B8Q841), LOC115750336 (A0A8B8Q8N5), LOC115750463 (A0A8B8Q9B4), LOC115750492 (A0A8B8Q9D3), LOC115750138 (A0A8B8Q9H7), LOC115750540 (A0A8B8Q9N3), LOC115750353 (A0A8B8QAG2), LOC115750921 (A0A8B8QBD4), LOC115750490 (A0A8B8QC24), LOC115751391 (A0A8B8QDA8), LOC115751393 (A0A8B8QDD2), LOC115751415 (A0A8B8QDH0), LOC115751414 (A0A8B8QDJ2), LOC115750927 (A0A8B8QE13), LOC115751444 (A0A8B8QF89), LOC115751916 (A0A8B8QFB8), LOC115752227 (A0A8B8QGI4), LOC115752549 (A0A8B8QHJ2), LOC115752002 (A0A8B8QI22), LOC115752320 (A0A8B8QIG5), LOC115752815 (A0A8B8QIU6), LOC115752219 (A0A8B8QIW6), LOC115753009 (A0A8B8QJW0), LOC115753220 (A0A8B8QKC6), LOC115752624 (A0A8B8QKJ3), LOC115753426 (A0A8B8QL62), LOC115753579 (A0A8B8QLN7), LOC115753600 (A0A8B8QM52), LOC115753427 (A0A8B8QNR4), LOC115754108 (A0A8B8QNY8), LOC115754131 (A0A8B8QPG5), LOC115753775 (A0A8B8QPQ5), LOC115754494 (A0A8B8QQB0), LOC115754083 (A0A8B8QQX7), LOC115754054 (A0A8B8QRC4), LOC115755129 (A0A8B8QSU9), LOC115754497 (A0A8B8QSV7), LOC115755590 (A0A8B8QUN1), LOC115755566 (A0A8B8QUZ9), LOC115755442 (A0A8B8QWK3), LOC115756283 (A0A8B8QX99), LOC115756325 (A0A8B8QXV0), LOC115756614 (A0A8B8QYL9), LOC115757187 (A0A8B8R134), LOC115756694 (A0A8B8R1Q3), LOC115757499 (A0A8B8R2C6), LOC115757529 (A0A8B8R2P1), LOC115757624 (A0A8B8R2V2), LOC115757157 (A0A8B8R3R6), LOC115757434 (A0A8B8R4E0), LOC115757644 (A0A8B8R5N0), LOC115739840 (A0ABM3GTH6)
